Molybdopterin biosynthesis in Halobellus ramosii DSM 26177

Genome GCF_024498335.1 (Euryarchaeota); 10 of 12 orthologous groups present.

- ModA, ABC-type molybdate transport system, periplasmic component (COG0725): NO362_RS10485 (WP_256545193.1, 305 aa)
- ModC, ABC-type molybdate transport system, ATPase component (COG4148): NO362_RS10545 (WP_256545206.1, 228 aa)
- MoaA, GTP 3',8-cyclase MoaA (COG2896; EC 4.1.99.22): NO362_RS11585 (WP_256545373.1, 323 aa)
- MoaC, Molybdenum cofactor biosynthesis enzyme MoaC (COG0315; EC 4.6.1.17): NO362_RS07120 (WP_256544699.1, 181 aa)
- MoaE, Molybdopterin synthase catalytic subunit MoaE (COG0314; EC 2.8.1.12): NO362_RS04325 (WP_256546252.1, 273 aa)
- MoaD, Molybdopterin synthase sulfur carrier subunit MoaD (COG1977; EC 2.8.1.12): NO362_RS02270 (WP_256545971.1, 97 aa), NO362_RS12615 (WP_256545547.1, 130 aa), NO362_RS12905 (WP_256545585.1, 92 aa)
- MobB, Molybdopterin-guanine dinucleotide biosynthesis adapter protein (COG1763): NO362_RS04325 (WP_256546252.1, 273 aa)
- ThiF, Molybdopterin biosynthesis adenylyltransferase (COG0476; EC 2.7.7.80): NO362_RS04995 (WP_256546347.1, 270 aa)
- MoeA, Molybdopterin Mo-transferase (COG0303; EC 2.10.1.1): NO362_RS00910 (WP_256545789.1, 637 aa), NO362_RS00915 (WP_256545790.1, 435 aa), NO362_RS07620 (WP_256544772.1, 408 aa)
- MoaB, Molybdopterin adenylyltransferase MoaB/MogA (COG0521; EC 2.7.7.75): NO362_RS12495 (WP_256545530.1, 239 aa)
Not found in this genome: ModB (COG4149), MobA (COG0746)
